Organism: Sphingomonas naasensis. Proteins placed by automatic annotation (unreviewed entries).

Sub-pathway: L-valine from pyruvate
Step 1 of 4: acetolactate synthase (EC 2.2.1.6). Genes: E5A74_02945 (A0A4S1WRV9), ilvN (E5A74_02950, A0A4S1WRW0)
  2 pyruvate + H(+) = (2S)-2-acetolactate + CO2 [RHEA:25249]
Step 2 of 4: ketol-acid reductoisomerase (NADP(+)) (EC 1.1.1.86); ketol-acid reductoisomerase [NAD(P)(+)] (EC 1.1.1.383). Genes: ilvC (E5A74_02955, A0A4S1WV80)
  (2R)-2,3-dihydroxy-3-methylbutanoate + NADP(+) = (2S)-2-acetolactate + NADPH + H(+) [RHEA:22068]
  (2R,3R)-2,3-dihydroxy-3-methylpentanoate + NADP(+) = (S)-2-ethyl-2-hydroxy-3-oxobutanoate + NADPH + H(+) [RHEA:13493]
Step 3 of 4: dihydroxy-acid dehydratase (EC 4.2.1.9). Genes: ilvD (E5A74_01290, A0A4S1WR61)
  (2R,3R)-2,3-dihydroxy-3-methylpentanoate = (S)-3-methyl-2-oxopentanoate + H2O [RHEA:27694]
  (2R)-2,3-dihydroxy-3-methylbutanoate = 3-methyl-2-oxobutanoate + H2O [RHEA:24809]
Step 4 of 4: branched-chain-amino-acid transaminase (EC 2.6.1.42). Genes: E5A74_09845 (A0A4S1WLY9)
  L-valine + 2-oxoglutarate = 3-methyl-2-oxobutanoate + L-glutamate [RHEA:24813]
  L-isoleucine + 2-oxoglutarate = (S)-3-methyl-2-oxopentanoate + L-glutamate [RHEA:24801]
  L-leucine + 2-oxoglutarate = 4-methyl-2-oxopentanoate + L-glutamate [RHEA:18321]

Pathway: L-valine biosynthesis (amino-acid biosynthesis) in Sphingomonas naasensis.
